A KEGG organism pathway
Organism: Paraglaciecola mesophila (Prokaryotes > Bacteria > other Gammaproteobacteria > Paraglaciecola)
Derived from the reference map by orthology, which does not show that the pathway is active here.

Reactions:
- 5-Fluoromuconolactone => 2-Maleylacetate. 5-Fluoromuconolactone + H2O <=> 2-Maleylacetate + Hydrofluoric acid (R08120, EC 3.1.1.45). Catalysed by carboxymethylenebutenolidase: FX988_01088, FX988_02503.
- 4-Fluoromuconolactone => 2-Maleylacetate. 4-Fluoromuconolactone + H2O <=> 2-Maleylacetate + Hydrofluoric acid (R08121, EC 3.1.1.45). Catalysed by carboxymethylenebutenolidase: FX988_01088, FX988_02503.

This pathway is Fluorobenzoate degradation - Paraglaciecola mesophila.
KEGG pathway pmes00364
Class: Metabolism > Xenobiotics biodegradation and metabolism
